RNA processing > pre-mRNA splicing > spliceosome-associated non-snRNP factor activities > splicing factor (RSZ32/33)
Calamus simplicifolius, MapMan bin assignment (PLAZA 5.0)

Identifier: 16.2.6.5
Parent bin: RNA processing > pre-mRNA splicing > spliceosome-associated non-snRNP factor activities

Genes assigned to this bin (3):
- CALSI_Maker00033409
- CALSI_Maker00033578
- CALSI_Maker00034663
